A KEGG organism pathway
Organism: Curtobacterium flaccumfaciens pv. flaccumfaciens P990 (Prokaryotes > Bacteria > Actinomycetota > Curtobacterium)
Projected from a reference pathway through KEGG orthologs, so not all of it need apply to this organism.

[Reaction sequence 1 (genes listed for only part of it)]
1) L-Leucine <=> 4-Methyl-2-oxopentanoate. L-Leucine + 2-Oxoglutarate <=> 4-Methyl-2-oxopentanoate + L-Glutamate (R01090, EC 2.6.1.42). Catalysed by branched-chain amino acid aminotransferase: GBG65_00025.
2) 4-Methyl-2-oxopentanoate + Enzyme N6-(lipoyl)lysine => [Dihydrolipoyllysine-residue (2-methylpropanoyl)transferase] S-(3-methylbutanoyl)dihydrolipoyllysine. 4-Methyl-2-oxopentanoate + Thiamin diphosphate <=> 3-Methyl-1-hydroxybutyl-ThPP + CO2 (R07601, EC 1.2.4.4). Catalysed by 2-oxoisovalerate dehydrogenase E1 component subunit alpha: GBG65_08905; 2-oxoisovalerate dehydrogenase E1 component subunit beta: GBG65_08910. Then: 3-Methyl-1-hydroxybutyl-ThPP + Enzyme N6-(lipoyl)lysine <=> [Dihydrolipoyllysine-residue (2-methylpropanoyl)transferase] S-(3-methylbutanoyl)dihydrolipoyllysine + Thiamin diphosphate (R07602, EC 1.2.4.4). Catalysed by 2-oxoisovalerate dehydrogenase E1 component subunit alpha: GBG65_08905; 2-oxoisovalerate dehydrogenase E1 component subunit beta: GBG65_08910.
3) [Dihydrolipoyllysine-residue (2-methylpropanoyl)transferase] S-(3-methylbutanoyl)dihydrolipoyllysine => 3-Methylbutanoyl-CoA + Enzyme N6-(dihydrolipoyl)lysine. 3-Methylbutanoyl-CoA + Enzyme N6-(dihydrolipoyl)lysine <=> CoA + [Dihydrolipoyllysine-residue (2-methylpropanoyl)transferase] S-(3-methylbutanoyl)dihydrolipoyllysine (R04097, EC 2.3.1.168). Catalysed by 2-oxoisovalerate dehydrogenase E2 component (dihydrolipoyl transacylase): GBG65_08915.
4) Enzyme N6-(dihydrolipoyl)lysine => Enzyme N6-(lipoyl)lysine. Enzyme N6-(dihydrolipoyl)lysine + NAD+ <=> Enzyme N6-(lipoyl)lysine + NADH + H+ (R07618, EC 1.8.1.4). Catalysed by dihydrolipoyl dehydrogenase: lpdA (GBG65_16505).
5) From the product of step 3: 3-Methylbutanoyl-CoA => 3-Methylcrotonyl-CoA. 3-Methylbutanoyl-CoA + FAD <=> 3-Methylcrotonyl-CoA + FADH2 (R04095, EC 1.3.8.7). Catalysed by acyl-CoA dehydrogenase: GBG65_17110.
6) 3-Methylcrotonyl-CoA => 3-Methylglutaconyl-CoA. Reaction R04138. No gene is listed for this step.
7) 3-Methylglutaconyl-CoA <=> (S)-3-Hydroxy-3-methylglutaryl-CoA. Reaction R02085. No gene is listed for this step.
8) (S)-3-Hydroxy-3-methylglutaryl-CoA => Acetoacetate. Reaction R01360. No gene is listed for this step.

[Further reactions]
  Propanoyl-CoA => (S)-Methylmalonyl-CoA. ATP + Propanoyl-CoA + HCO3- <=> ADP + Orthophosphate + (S)-Methylmalonyl-CoA (R01859, EC 6.4.1.3). Catalysed by acetyl-CoA/propionyl-CoA/long-chain acyl-CoA carboxylase, biotin carboxylase, biotin carboxyl carrier protein: GBG65_00585; propionyl-CoA/long-chain acyl-CoA carboxylase carboxyl transferase subunit: GBG65_00545; acyl-CoA carboxylase epsilon subunit: GBG65_00550.
  3-Methyl-2-oxobutanoic acid + Thiamin diphosphate => 2-Methyl-1-hydroxypropyl-ThPP. 3-Methyl-2-oxobutanoic acid + Thiamin diphosphate <=> 2-Methyl-1-hydroxypropyl-ThPP + CO2 (R07599, EC 1.2.4.4). Catalysed by 2-oxoisovalerate dehydrogenase E1 component subunit alpha: GBG65_08905; 2-oxoisovalerate dehydrogenase E1 component subunit beta: GBG65_08910.
  2-Methyl-1-hydroxypropyl-ThPP + Enzyme N6-(lipoyl)lysine <=> [Dihydrolipoyllysine-residue (2-methylpropanoyl)transferase] S-(2-methylpropanoyl)dihydrolipoyllysine + Thiamin diphosphate (R07600, EC 1.2.4.4). Catalysed by 2-oxoisovalerate dehydrogenase E1 component subunit alpha: GBG65_08905; 2-oxoisovalerate dehydrogenase E1 component subunit beta: GBG65_08910.
  (S)-3-Methyl-2-oxopentanoic acid + Thiamin diphosphate => 2-Methyl-1-hydroxybutyl-ThPP. (S)-3-Methyl-2-oxopentanoic acid + Thiamin diphosphate <=> 2-Methyl-1-hydroxybutyl-ThPP + CO2 (R07603, EC 1.2.4.4). Catalysed by 2-oxoisovalerate dehydrogenase E1 component subunit alpha: GBG65_08905; 2-oxoisovalerate dehydrogenase E1 component subunit beta: GBG65_08910.
  Enzyme N6-(lipoyl)lysine + 2-Methyl-1-hydroxybutyl-ThPP => [Dihydrolipoyllysine-residue (2-methylpropanoyl)transferase] S-(2-methylbutanoyl)dihydrolipoyllysine + Thiamin diphosphate. 2-Methyl-1-hydroxybutyl-ThPP + Enzyme N6-(lipoyl)lysine <=> [Dihydrolipoyllysine-residue (2-methylpropanoyl)transferase] S-(2-methylbutanoyl)dihydrolipoyllysine + Thiamin diphosphate (R07604, EC 1.2.4.4). Catalysed by 2-oxoisovalerate dehydrogenase E1 component subunit alpha: GBG65_08905; 2-oxoisovalerate dehydrogenase E1 component subunit beta: GBG65_08910.
  [Dihydrolipoyllysine-residue (2-methylpropanoyl)transferase] S-(2-methylbutanoyl)dihydrolipoyllysine => (S)-2-Methylbutanoyl-CoA + Enzyme N6-(dihydrolipoyl)lysine. (S)-2-Methylbutanoyl-CoA + Enzyme N6-(dihydrolipoyl)lysine <=> CoA + [Dihydrolipoyllysine-residue (2-methylpropanoyl)transferase] S-(2-methylbutanoyl)dihydrolipoyllysine (R03174, EC 2.3.1.168). Catalysed by 2-oxoisovalerate dehydrogenase E2 component (dihydrolipoyl transacylase): GBG65_08915.
  (S)-2-Methylbutanoyl-CoA => 2-Methylbut-2-enoyl-CoA. (S)-2-Methylbutanoyl-CoA + Acceptor <=> 2-Methylbut-2-enoyl-CoA + Reduced acceptor (R03172, EC 1.3.8.7). Catalysed by acyl-CoA dehydrogenase: GBG65_17110.
  2-Methylacetoacetyl-CoA => Propanoyl-CoA + Acetyl-CoA. Propanoyl-CoA + Acetyl-CoA <=> CoA + 2-Methylacetoacetyl-CoA (R00927, EC 2.3.1.16). Catalysed by acetyl-CoA acyltransferase: GBG65_16400.
  Acetyl-CoA <=> Acetoacetyl-CoA. 2 Acetyl-CoA <=> CoA + Acetoacetyl-CoA (R00238, EC 2.3.1.16). Catalysed by acetyl-CoA acyltransferase: GBG65_16400.
  Acetyl-CoA + Acetoacetyl-CoA => (S)-3-Hydroxy-3-methylglutaryl-CoA. (S)-3-Hydroxy-3-methylglutaryl-CoA + CoA <=> Acetyl-CoA + H2O + Acetoacetyl-CoA (R01978, EC 2.3.3.10). Catalysed by hydroxymethylglutaryl-CoA synthase: GBG65_03320.
  [Dihydrolipoyllysine-residue (2-methylpropanoyl)transferase] S-(2-methylpropanoyl)dihydrolipoyllysine => 2-Methylpropanoyl-CoA + Enzyme N6-(dihydrolipoyl)lysine. 2-Methylpropanoyl-CoA + Enzyme N6-(dihydrolipoyl)lysine <=> CoA + [Dihydrolipoyllysine-residue (2-methylpropanoyl)transferase] S-(2-methylpropanoyl)dihydrolipoyllysine (R02662, EC 2.3.1.168). Catalysed by 2-oxoisovalerate dehydrogenase E2 component (dihydrolipoyl transacylase): GBG65_08915.
  2-Methylpropanoyl-CoA => 2-Methylprop-2-enoyl-CoA. 2-Methylpropanoyl-CoA + Acceptor <=> 2-Methylprop-2-enoyl-CoA + Reduced acceptor (R02661, EC 1.3.8.7). Catalysed by acyl-CoA dehydrogenase: GBG65_17110.
  (S)-3-Hydroxyisobutyrate <=> (S)-Methylmalonate semialdehyde. (S)-3-Hydroxyisobutyrate + NAD+ <=> (S)-Methylmalonate semialdehyde + NADH + H+ (R05066, EC 1.1.1.31). Catalysed by 3-hydroxyisobutyrate dehydrogenase: GBG65_10405.
  L-Valine <=> 3-Methyl-2-oxobutanoic acid. L-Valine + 2-Oxoglutarate <=> 3-Methyl-2-oxobutanoic acid + L-Glutamate (R01214, EC 2.6.1.42). Catalysed by branched-chain amino acid aminotransferase: GBG65_00025.
  2-Methyl-3-oxopropanoate => Propanoyl-CoA. 2-Methyl-3-oxopropanoate + CoA + NAD+ <=> Propanoyl-CoA + CO2 + NADH + H+ (R00922, EC 1.2.1.27). Catalysed by malonate-semialdehyde dehydrogenase (acetylating) / methylmalonate-semialdehyde dehydrogenase: GBG65_11260.
  L-Isoleucine <=> (S)-3-Methyl-2-oxopentanoic acid. L-Isoleucine + 2-Oxoglutarate <=> (S)-3-Methyl-2-oxopentanoic acid + L-Glutamate (R02199, EC 2.6.1.42). Catalysed by branched-chain amino acid aminotransferase: GBG65_00025.
  L-3-Aminoisobutanoate <=> (S)-Methylmalonate semialdehyde. L-3-Aminoisobutanoate + 2-Oxoglutarate <=> (S)-Methylmalonate semialdehyde + L-Glutamate (R04188, EC 2.6.1.22). Catalysed by 4-aminobutyrate aminotransferase / (S)-3-amino-2-methylpropionate transaminase / 5-aminovalerate transaminase: gabT (GBG65_06910).

The pathway described above: Valine, leucine and isoleucine degradation - Curtobacterium flaccumfaciens pv. flaccumfaciens P990
KEGG pathway cqf00280
Class: Metabolism > Amino acid metabolism
